7-cyano-7-deazaguanine biosynthesis in Pontibacter ummariensis

Class: Purine metabolism. Proteins placed by automatic annotation (unreviewed entries).

Member: 6-carboxytetrahydropterin synthase (EC 4.1.2.50). Genes: SAMN06296052_101293 (A0A239BBH4), SAMN06296052_10846 (A0A239F7D0), SAMN06296052_13236 (A0A239KXI7)
  7,8-dihydroneopterin 3'-triphosphate + H2O = 6-carboxy-5,6,7,8-tetrahydropterin + triphosphate + acetaldehyde + 2 H(+) [RHEA:27966]
Member: 7-carboxy-7-deazaguanine synthase (EC 4.3.99.3). Genes: queE (SAMN06296052_10848, A0A239F8D9)
  6-carboxy-5,6,7,8-tetrahydropterin + H(+) = 7-carboxy-7-carbaguanine + NH4(+) [RHEA:27974]
